EMBL GEMs Vibrio ostreicida UCD KL16: Nitrogen metabolism
Organism: Vibrio ostreicida UCD KL16
8 reactions and 3 genes.
The model file names no subsystems; reactions are grouped by the subsystem or pathway that their identifiers have in BiGG, VMH, KEGG or MetaCyc, so a group may be only a fragment of its pathway.

1. 4-(2-Aminoethyl)-1,2-benzenediol:oxygen oxidoreductase(deaminating)(flavin-containing), EC 1.4.99.4
   Dopamine + H2O + O2 => 3,4-Dihydroxyphenylacetaldehyde + Hydrogen peroxide + Ammonium  (periplasm)

2. Allantoinase, EC 3.5.2.5
   Allantoin + H2O => Allantoate + H+  (cytosol)

3. Cyanate aminohydrolase, EC 4.2.1.104
   Cyanate + 3 H+ + Bicarbonate => 2 CO2 + Ammonium  (cytosol)

4. GLYCL 2, EC 2.1.2.10
   CO2 + 5,10-Methylenetetrahydrofolate + Nicotinamide adenine dinucleotide - reduced + Ammonium => Glycine + Nicotinamide adenine dinucleotide + 5,6,7,8-Tetrahydrofolate  (cytosol)
   Genes: WP_076589726.1

5. Nitrate reductase (Ubiquinol-8)
   Ubiquinol-8 [cytosol] + Nitrate [periplasm] => Ubiquinone-8 [cytosol] + H2O [periplasm] + Nitrite [periplasm]

6. Nitric oxide dioxygenase, EC 1.14.12.17
   Nicotinamide adenine dinucleotide - reduced + 2 Nitric oxide + 2 O2 => H+ + Nicotinamide adenine dinucleotide + 2 Nitrate  (cytosol)
   Genes: WP_076589710.1

7. Nitric oxide dioxygenase, EC 1.14.12.17
   Nicotinamide adenine dinucleotide phosphate - reduced + 2 Nitric oxide + 2 O2 => H+ + Nicotinamide adenine dinucleotide phosphate + 2 Nitrate  (cytosol)
   Genes: WP_076589710.1

8. Ureidoglycolate hydrolase, EC 3.5.3.19
   2 H+ + H2O + (-)-Ureidoglycolate => CO2 + Glyoxylate + 2 Ammonium  (cytosol)
   Genes: WP_076589450.1